Riboflavin biosynthesis in Halomonas daqiaonensis

Class: Cofactor biosynthesis. Proteins placed by automatic annotation (unreviewed entries).

Sub-pathway: 2-hydroxy-3-oxobutyl phosphate from D-ribulose 5-phosphate
Step 1 of 1: 3,4-dihydroxy-2-butanone-4-phosphate synthase (EC 4.1.99.12). Genes: ribB (SAMN04488129_106159, A0A1H7M799)
  D-ribulose 5-phosphate = (2S)-2-hydroxy-3-oxobutyl phosphate + formate + H(+) [RHEA:18457]

Sub-pathway: 5-amino-6-(D-ribitylamino)uracil from GTP
Step 1 of 4: GTP cyclohydrolase II (EC 3.5.4.25). Genes: ribA (SAMN04488129_1087, A0A1H7NGZ4), ribA (SAMN04488129_11711, A0A1H7TDJ3)
  GTP + 4 H2O = 2,5-diamino-6-hydroxy-4-(5-phosphoribosylamino)-pyrimidine + formate + 2 phosphate + 3 H(+) [RHEA:23704]
Step 2 of 4: diaminohydroxyphosphoribosylaminopyrimidine deaminase (EC 3.5.4.26); 5-amino-6-(5-phosphoribosylamino)uracil reductase (EC 1.1.1.193). Genes: SAMN04488129_106157 (A0A1H7M810)
  2,5-diamino-6-hydroxy-4-(5-phosphoribosylamino)-pyrimidine + H2O + H(+) = 5-amino-6-(5-phospho-D-ribosylamino)uracil + NH4(+) [RHEA:21868]
  5-amino-6-(5-phospho-D-ribitylamino)uracil + NADP(+) = 5-amino-6-(5-phospho-D-ribosylamino)uracil + NADPH + H(+) [RHEA:17845]

Sub-pathway: riboflavin from 2-hydroxy-3-oxobutyl phosphate and 5-amino-6-(D-ribitylamino)uracil
Step 1 of 2: 6,7-dimethyl-8-ribityllumazine synthase (EC 2.5.1.78). Genes: ribH (SAMN04488129_106160, A0A1H7M7T2)
  (2S)-2-hydroxy-3-oxobutyl phosphate + 5-amino-6-(D-ribitylamino)uracil = 6,7-dimethyl-8-(1-D-ribityl)lumazine + phosphate + 2 H2O + H(+) [RHEA:26152]
